Organism: Colwellia demingiae. Proteins placed by automatic annotation (unreviewed entries).

Sub-pathway: chorismate from D-erythrose 4-phosphate and phosphoenolpyruvate
Step 1 of 7: 3-deoxy-7-phosphoheptulonate synthase (EC 2.5.1.54). Genes: ESZ36_21230 (A0A5C6Q5P5), aroG (ESZ36_19945, A0A5C6Q7E5), ESZ36_16480 (A0A5C6QAU1)
  D-erythrose 4-phosphate + phosphoenolpyruvate + H2O = 7-phospho-2-dehydro-3-deoxy-D-arabino-heptonate + phosphate [RHEA:14717]
Step 2 of 7: 3-dehydroquinate synthase (EC 4.2.3.4). Genes: aroB (ESZ36_19030, A0A5C6Q7P2)
  7-phospho-2-dehydro-3-deoxy-D-arabino-heptonate = 3-dehydroquinate + phosphate [RHEA:21968]
Step 3 of 7: 3-dehydroquinate dehydratase (EC 4.2.1.10). Genes: aroQ (ESZ36_14595, A0A5C6QCJ2)
  3-dehydroquinate = 3-dehydroshikimate + H2O [RHEA:21096]
Step 4 of 7: shikimate dehydrogenase (NADP(+)) (EC 1.1.1.25). Genes: aroE (ESZ36_05595, A0A5C6QPL3)
  shikimate + NADP(+) = 3-dehydroshikimate + NADPH + H(+) [RHEA:17737]
Step 5 of 7: shikimate kinase (EC 2.7.1.71). Genes: aroK (ESZ36_19035, A0A5C6Q798)
  shikimate + ATP = 3-phosphoshikimate + ADP + H(+) [RHEA:13121]
Step 6 of 7: 3-phosphoshikimate 1-carboxyvinyltransferase (EC 2.5.1.19). Genes: aroA (ESZ36_00285, A0A5C6QS81)
  3-phosphoshikimate + phosphoenolpyruvate = 5-O-(1-carboxyvinyl)-3-phosphoshikimate + phosphate [RHEA:21256]
Step 7 of 7: chorismate synthase (EC 4.2.3.5). Genes: aroC (ESZ36_10675, A0A5C6QG93)
  5-O-(1-carboxyvinyl)-3-phosphoshikimate = chorismate + phosphate [RHEA:21020]

Pathway: chorismate biosynthesis (metabolic intermediate biosynthesis) in Colwellia demingiae.
